Organism: Ananas comosus
Source: MapMan bin assignment (PLAZA 5.0)

Genes assigned to this bin (1):
- LOC109728248 (50S ribosomal protein L3, chloroplastic)

MapMan bin: Protein biosynthesis > organelle machinery > plastidial ribosome > large ribosomal subunit proteome > component psRPL3
Identifier: 17.7.2.1.3
Parent bin: Protein biosynthesis > organelle machinery > plastidial ribosome > large ribosomal subunit proteome
